Cysteine Metabolism in Acetobacter pasteurianus subsp ascendens LMG 1590
Subsystem of EMBL GEMs Acetobacter pasteurianus subsp ascendens LMG 1590, a genome-scale metabolic model of Acetobacter pasteurianus subsp ascendens LMG 1590. It holds 11 reactions and 16 genes.
The model file names no subsystems; reactions are grouped by the subsystem or pathway that their identifiers have in BiGG, VMH, KEGG or MetaCyc, so a group may be only a fragment of its pathway.

1. Alanyl aminopeptidase (cys-gly) (AMPTASECG), EC 3.4.13.18
   Cys-Gly + H2O => L-Cysteine + Glycine  (cytosol)
   Genes: WP_070322750.1 or WP_070323501.1 or WP_070323890.1 or WP_082246877.1

2. Cysteine synthase  Thiosulfate (AHSERL4), EC 2.5.1.47, 2.5.1.49, 4.2.99.8
   O-Acetyl-L-serine + Reduced thioredoxin + Thiosulfate <=> Acetate + L-Cysteine + H+ + Sulfite + Oxidized thioredoxin  (cytosol)

3. Cysteine Desulfhydrase (CYSDS), EC 4.4.1.8
   L-Cysteine + H2O => Hydrogen sulfide + Ammonium + Pyruvate  (cytosol)
   Genes: WP_070323011.1

4. Cysteine synthase (CYSS), EC 2.5.1.65
   O-Acetyl-L-serine + Hydrogen sulfide => Acetate + L-Cysteine + H+  (cytosol)
   Genes: WP_019089713.1 or WP_070322615.1

5. Cysteine desulfurase (CYSDSF)
   L-Cysteine => L-Alanine + Sulfur  (cytosol)
   Genes: WP_070323890.1

6. Sulfate adenyltransferase (SADT2), EC 2.7.7.4
   ATP + GTP + H2O + Sulfate => Adenosine 5'-phosphosulfate + GDP + Phosphate + Diphosphate  (cytosol)
   Genes: WP_019090046.1 or (cysD [WP_003628792_1] and WP_070322926.1)

7. Adenylyl-sulfate kinase (ADSK), EC 2.7.1.25
   Adenosine 5'-phosphosulfate + ATP => ADP + H+ + 3'-Phosphoadenylyl sulfate  (cytosol)

8. Phosphoadenylyl-sulfate reductase (thioredoxin) (PAPSR), EC 1.8.4.8
   3'-Phosphoadenylyl sulfate + Reduced thioredoxin => 2 H+ + Adenosine 3',5'-bisphosphate + Sulfite + Oxidized thioredoxin  (cytosol)
   Genes: WP_019089112.1 or WP_082246738.1

9. 3',5'-bisphosphate nucleotidase (BPNT), EC 3.1.3.7
   H2O + Adenosine 3',5'-bisphosphate => AMP + Phosphate  (cytosol)
   Genes: WP_026019445.1

10. Phosphoadenylyl-sulfate reductase (glutaredoxin) (PAPSR2), EC 1.8.4.8
   Glutaredoxin (reduced) + 3'-Phosphoadenylyl sulfate => Glutaredoxin (oxidized) + 2 H+ + Adenosine 3',5'-bisphosphate + Sulfite  (cytosol)
   Genes: grxC [WP_003623465_1] or WP_006115271.1

11. Serine O-acetyltransferase (SERAT), EC 2.3.1.30
   Acetyl-CoA + L-Serine <=> O-Acetyl-L-serine + CoA  (cytosol)
   Genes: WP_019088279.1